Organism: Solanum lycopersicum
Source: MapMan bin assignment (PLAZA 5.0)

Genes assigned to this bin (2):
- LOC101260010 (CRS2-associated factor 2, chloroplastic)
- LOC101265922 (CRS2-associated factor 1, chloroplastic)

MapMan bin: RNA processing > organelle machinery > pre-mRNA splicing > plastidial RNA splicing > group-II intron splicing > CRS2-CAF splicing factor complexes > component CAF
Identifier: 16.11.4.1.1.9.2
Parent bin: RNA processing > organelle machinery > pre-mRNA splicing > plastidial RNA splicing > group-II intron splicing > CRS2-CAF splicing factor complexes
